A KEGG organism pathway
Organism: Tuwongella immobilis (Prokaryotes > Bacteria > Planctomycetota > Tuwongella)
Projected from a reference pathway through KEGG orthologs, so not all of it need apply to this organism.
Only part of this genome's gene assignments is listed here.

Reactions
D-Glucose 1-phosphate => dTDP-glucose. dTTP + D-Glucose 1-phosphate <=> Diphosphate + dTDP-glucose (R02328, EC 2.7.7.24). Catalysed by glucose-1-phosphate thymidylyltransferase: GMBLW1_05080.

Name of this pathway: Acarbose and validamycin biosynthesis - Tuwongella immobilis
KEGG pathway tim00525
Class: Metabolism > Biosynthesis of other secondary metabolites
